Viral life cycle - HIV-1 - Drosophila melanogaster (fruit fly)
KEGG pathway dme03250
Organism: Drosophila melanogaster (fruit fly) (Eukaryotes > Animals > Insects > Diptera)
Derived from the reference map by orthology, which does not show that the pathway is active here.
Class: Genetic Information Processing > Information processing in viruses

[Interactions and regulation (reference wiring, genes placed by orthology)]
Hrs binds TSG101.
CG10950/Tnpo-SR binds Cpsf6.
Cpsf6 binds CG10950/Tnpo-SR.
Ran/Dmel_CG7815 [RAN] binds emb.
Cdk9 phosphorylates Nelf-A group (Nelf-A, NELF-B, TH1, Nelf-E) and spt4/Spt5.

[Genes]
Snr1 (Dmel_CG1064): Snf5-related 1 [K11648]
Fur1 (Dmel_CG10772): furin 1, isoform B [K01349; EC 3.4.21.75]
CG10950 (Dmel_CG10950): uncharacterized protein [K15436]
Nup358 (Dmel_CG11856): nucleoporin 358kD, isoform B [K12172; EC 2.3.2.-]
spt4 (Dmel_CG12372): spt4 [K15171]
ALiX (Dmel_CG12876): ALG-2 interacting protein X [K12200]
emb (Dmel_CG13387): embargoed, isoform B [K14290]
Ran (Dmel_CG1404): Ran, isoform C [K07936]
nej (Dmel_CG15319): nejire, isoform C [K04498; EC 2.3.1.48]
dod (Dmel_CG17051): dodo [K09578; EC 5.2.1.8]
Fur2 (Dmel_CG18734): furin 2, isoform D [K01349; EC 3.4.21.75]
Tnpo-SR (Dmel_CG2848): Transportin-Serine/Arginine rich, isoform B [K15436]
Hrs (Dmel_CG2903): hepatocyte growth factor regulated tyrosine kinase substrate, isoform B [K12182]
Su(Tpl) (Dmel_CG32217): suppressor of triplolethal, isoform B [K15183]
NELF-B (Dmel_CG32721): NELF-B [K15180]
Vps20 (Dmel_CG4071): vacuolar protein sorting 20, isoform C [K12195]
Gcn5 (Dmel_CG4107): Gcn5 acetyltransferase [K06062; EC 2.3.1.48]
Nup153 (Dmel_CG4453): nucleoporin 153kD, isoform C [K14296]
ear (Dmel_CG4913): ENL/AF9-related, isoform B [K15187]
Cdk9 (Dmel_CG5179): Cyclin-dependent kinase 9 [K02211; EC 2.7.11.22, 2.7.11.23]
Nelf-A (Dmel_CG5874): negative elongation factor A, isoform A [K15179]
Nelf-E (Dmel_CG5994): negative elongation factor E [K15182]
CycT (Dmel_CG6292): cyclin T, isoform C [K15188]
BicD (Dmel_CG6605): bicaudal D, isoform C [K18739]
Vps4 (Dmel_CG6842): vacuolar protein sorting 4, isoform B [K12196]
Cpsf6 (Dmel_CG7185): cleavage and polyadenylation specific factor 6, isoform A [K14398]
Spt5 (Dmel_CG7626): Spt5 [K15172]
Dmel_CG7815: Ran-like [K07936]
Jasper (Dmel_CG7946): JIL-1 anchoring and stabilizing protein, isoform B [K25057]
shrb (Dmel_CG8055): shrub [K12194]
fal (Dmel_CG9670): falten, isoform B [K22544; EC 3.1.5.-]
TSG101 (Dmel_CG9712): tumor susceptibility gene 101 [K12183]
TH1 (Dmel_CG9984): TH1, isoform B [K15181]

[Related pathways]
Nucleocytoplasmic transport; Endocytosis

[References]
Li G and De Clercq E. HIV Genome-Wide Protein Associations: a Review of 30 Years of Research. Microbiol Mol Biol Rev 80:679-731 (2016) doi:10.1128/MMBR.00065-15
Tagliamonte M et al. Conformational HIV-1 envelope on particulate structures: a tool for chemokine coreceptor binding studies. J Transl Med 9 Suppl 1:S1 (2011) doi:10.1186/1479-5876-9-S1-S1
Novikova M et al. Multiple Roles of HIV-1 Capsid during the Virus Replication Cycle. Virol Sin 34:119-134 (2019) doi:10.1007/s12250-019-00095-3
Rawle DJ and Harrich D. Toward the "unravelling" of HIV: Host cell factors involved in HIV-1 core uncoating. PLoS Pathog 14:e1007270 (2018) doi:10.1371/journal.ppat.1007270
Le Sage V et al. Roles of HIV-1 capsid in viral replication and immune evasion. Virus Res 193:116-29 (2014) doi:10.1016/j.virusres.2014.07.010
Murphy RE and Saad JS. The Interplay between HIV-1 Gag Binding to the Plasma Membrane and Env Incorporation. Viruses 12:E548 (2020) doi:10.3390/v12050548
He N and Zhou Q. New insights into the control of HIV-1 transcription: when Tat meets the 7SK snRNP and super elongation complex (SEC). J Neuroimmune Pharmacol 6:260-8 (2011) doi:10.1007/s11481-011-9267-6
Pincetic A and Leis J. The Mechanism of Budding of Retroviruses From Cell Membranes. Adv Virol 2009:6239691-6239699 (2009) doi:10.1155/2009/623969
Kleinpeter AB and Freed EO. HIV-1 Maturation: Lessons Learned from Inhibitors. Viruses 12:E940 (2020) doi:10.3390/v12090940
Young TM et al. The human I-mfa domain-containing protein, HIC, interacts with cyclin T1 and modulates P-TEFb-dependent transcription. Mol Cell Biol 23:6373-84 (2003) doi:10.1128/MCB.23.18.6373-6384.2003
